Photosynthesis > photophosphorylation > photosystem II > assembly > assembly factor (PAM68)
Medicago truncatula, MapMan bin assignment (PLAZA 5.0)

Identifier: 1.1.1.3.14
Parent bin: Photosynthesis > photophosphorylation > photosystem II > assembly

Genes assigned to this bin (2):
- Medtr5g027010
- Medtr6g051780
